S-adenosyl-L-methionine biosynthesis in Halotalea alkalilenta

Class: Amino-acid biosynthesis. Proteins placed by automatic annotation (unreviewed entries).

Sub-pathway: S-adenosyl-L-methionine from L-methionine
Step 1 of 1: methionine adenosyltransferase (EC 2.5.1.6). Genes: metK (A5892_00715, A0A172YAC8)
  L-methionine + ATP + H2O = S-adenosyl-L-methionine + phosphate + diphosphate [RHEA:21080]
